Organism: Trochodendron aralioides
Source: MapMan bin assignment (PLAZA 5.0)

Genes assigned to this bin (3):
- TAR633G0978
- TAR365G0594
- TAR362G0504

MapMan bin: Photosynthesis > photophosphorylation > photosystem II > PS-II complex > component PsbW
Identifier: 1.1.1.2.11
Parent bin: Photosynthesis > photophosphorylation > photosystem II > PS-II complex
